A KEGG organism pathway
Organism: Paenibacillus aurantius (Prokaryotes > Bacteria > Bacilli > Paenibacillus)
Genes are placed on KEGG's reference pathway by orthology. The organism may not use every step.

## Reactions
  3-Oxopropanoate => Acetyl-CoA. 3-Oxopropanoate + CoA + NAD+ <=> Acetyl-CoA + CO2 + NADH + H+ (R00705, EC 1.2.1.18, 1.2.1.27). Catalysed by malonate-semialdehyde dehydrogenase (acetylating) / methylmalonate-semialdehyde dehydrogenase: MJA45_22235.
  3-Oxopropanoate => Acetyl-CoA. 3-Oxopropanoate + CoA + NADP+ <=> Acetyl-CoA + CO2 + NADPH + H+ (R00706, EC 1.2.1.18). Catalysed by malonate-semialdehyde dehydrogenase (acetylating) / methylmalonate-semialdehyde dehydrogenase: MJA45_22235.
  beta-Alanine => Pantothenate. ATP + (R)-Pantoate + beta-Alanine <=> AMP + Diphosphate + Pantothenate (R02473, EC 6.3.2.1). Catalysed by pantoate--beta-alanine ligase: panC (MJA45_16605).
  L-Aspartate => beta-Alanine. L-Aspartate <=> beta-Alanine + CO2 (R00489, EC 4.1.1.11). Catalysed by aspartate 1-decarboxylase: panD (MJA45_16600).

The pathway described above: beta-Alanine metabolism - Paenibacillus aurantius
KEGG pathway paun00410
Class: Metabolism > Metabolism of other amino acids
